Organism: Vibrio halioticoli NBRC 102217. Proteins placed by automatic annotation (unreviewed entries).

Sub-pathway: sn-glycerol 3-phosphate from glycerol
Step 1 of 1: glycerol kinase (EC 2.7.1.30). Genes: glpK (VHA01S_008_01070, V5FI78)
  glycerol + ATP = sn-glycerol 3-phosphate + ADP + H(+) [RHEA:21644]

Pathway: glycerol degradation via glycerol kinase pathway (polyol metabolism) in Vibrio halioticoli NBRC 102217.
